Hexose metabolism in Callorhinus ursinus

Class: Carbohydrate metabolism. Proteins placed by automatic annotation (unreviewed entries).

Member: aldose 1-epimerase (EC 5.1.3.3). Genes: GALM (A0A3Q7NRI6)
  alpha-D-glucose = beta-D-glucose [RHEA:10264]
  alpha-D-galactose = beta-D-galactose [RHEA:28675]
Member: hexokinase (EC 2.7.1.1); glucokinase (EC 2.7.1.2). Genes: HKDC1 (A0A3Q7MGL1), HK1 (A0A3Q7MGV5), HK3 (A0A3Q7NN51), HK2 (A0A3Q7NR38)
  D-glucose + ATP = D-glucose 6-phosphate + ADP + H(+) [RHEA:17825]
  a D-hexose + ATP = a D-hexose 6-phosphate + ADP + H(+) [RHEA:22740]
  D-fructose + ATP = D-fructose 6-phosphate + ADP + H(+) [RHEA:16125]
Member: hexokinase (EC 2.7.1.1); glucokinase (EC 2.7.1.2). Genes: GCK (A0A3Q7MP36)
  D-glucose + ATP = D-glucose 6-phosphate + ADP + H(+) [RHEA:17825]
  a D-hexose + ATP = a D-hexose 6-phosphate + ADP + H(+) [RHEA:22740]
  D-fructose + ATP = D-fructose 6-phosphate + ADP + H(+) [RHEA:16125]
  D-mannose + ATP = D-mannose 6-phosphate + ADP + H(+) [RHEA:11028]
